# Pyrimidine metabolism - Cyanobacterium aponinum
KEGG pathway can00240
Organism: Cyanobacterium aponinum (Prokaryotes > Bacteria > Cyanobacteriota > Cyanobacterium)
The steps and any description are KEGG's general ones. This genome's genes are matched to them by orthology.
Class: Metabolism > Nucleotide metabolism

Pyrimidine ribonucleotide biosynthesis, UMP => UDP/UTP,CDP/CTP (module M00052, complete in this genome)
(1) UMP <=> UDP. ATP + UMP <=> ADP + UDP (R00158, EC 2.7.4.22). Catalysed by uridylate kinase: Cyan10605_3434.
(2) UDP <=> UTP. ATP + UDP <=> ADP + UTP (R00156, EC 2.7.4.6). Catalysed by nucleoside-diphosphate kinase: Cyan10605_2080.
(3) UTP => CTP. ATP + UTP + Ammonia <=> ADP + Orthophosphate + CTP (R00571, EC 6.3.4.2). Catalysed by CTP synthase: Cyan10605_0687. Alternatively: ATP + UTP + L-Glutamine + H2O <=> ADP + Orthophosphate + CTP + L-Glutamate (R00573, EC 6.3.4.2). Catalysed by CTP synthase: Cyan10605_0687.
(4) CTP <=> CDP. ATP + CDP <=> ADP + CTP (R00570, EC 2.7.4.6). Catalysed by nucleoside-diphosphate kinase: Cyan10605_2080.

Deoxyribonucleotide biosynthesis, ADP/GDP/CDP/UDP => dATP/dGTP/dCTP/dUTP (module M00053, complete in this genome)
(1) ADP => dADP. dADP + Thioredoxin disulfide + H2O <=> Thioredoxin + ADP (R02017, EC 1.17.4.1). Catalysed by ribonucleoside-diphosphate reductase alpha chain: Cyan10605_0443; ribonucleoside-diphosphate reductase beta chain: Cyan10605_2287.
(2) dADP => dATP. ATP + dADP <=> ADP + dATP (R01137, EC 2.7.4.6). Catalysed by nucleoside-diphosphate kinase: Cyan10605_2080.
(3) New starting compound: GDP => dGDP. dGDP + Thioredoxin disulfide + H2O <=> GDP + Thioredoxin (R02019, EC 1.17.4.1). Catalysed by ribonucleoside-diphosphate reductase alpha chain: Cyan10605_0443; ribonucleoside-diphosphate reductase beta chain: Cyan10605_2287.
(4) dGDP => dGTP. ATP + dGDP <=> ADP + dGTP (R01857, EC 2.7.4.6). Catalysed by nucleoside-diphosphate kinase: Cyan10605_2080.
(5) New starting compound: CDP => dCDP. dCDP + Thioredoxin disulfide + H2O <=> Thioredoxin + CDP (R02024, EC 1.17.4.1). Catalysed by ribonucleoside-diphosphate reductase alpha chain: Cyan10605_0443; ribonucleoside-diphosphate reductase beta chain: Cyan10605_2287.
(6) dCDP <=> dCTP. ATP + dCDP <=> ADP + dCTP (R02326, EC 2.7.4.6). Catalysed by nucleoside-diphosphate kinase: Cyan10605_2080.
(7) New starting compound: UDP => dUDP. dUDP + Thioredoxin disulfide + H2O <=> Thioredoxin + UDP (R02018, EC 1.17.4.1). Catalysed by ribonucleoside-diphosphate reductase alpha chain: Cyan10605_0443; ribonucleoside-diphosphate reductase beta chain: Cyan10605_2287.
(8) dUDP <=> dUTP. ATP + dUDP <=> ADP + dUTP (R02331, EC 2.7.4.6). Catalysed by nucleoside-diphosphate kinase: Cyan10605_2080.

De novo pyrimidine biosynthesis, glutamine (+ PRPP) => UMP (module M00051, partly present)
(1) L-Glutamine => Carbamoyl phosphate. 2 ATP + L-Glutamine + HCO3- + H2O <=> 2 ADP + Orthophosphate + L-Glutamate + Carbamoyl phosphate (R00575, EC 6.3.5.5). Catalysed by carbamoyl-phosphate synthase large subunit: Cyan10605_0080; carbamoyl-phosphate synthase small subunit: Cyan10605_0981.
(2) Carbamoyl phosphate => N-Carbamoyl-L-aspartate. Carbamoyl phosphate + L-Aspartate <=> Orthophosphate + N-Carbamoyl-L-aspartate (R01397, EC 2.1.3.2). Catalysed by aspartate carbamoyltransferase catalytic subunit: Cyan10605_2096.
(3) N-Carbamoyl-L-aspartate <=> (S)-Dihydroorotate. (S)-Dihydroorotate + H2O <=> N-Carbamoyl-L-aspartate (R01993, EC 3.5.2.3). Catalysed by dihydroorotase: Cyan10605_0553, Cyan10605_2970.
(4) (S)-Dihydroorotate <=> Orotate. (S)-Dihydroorotate + Quinone <=> Orotate + Hydroquinone (R01868, EC 1.3.5.2). Catalysed by dihydroorotate dehydrogenase: Cyan10605_1335.
(5) Orotate + 5-Phospho-alpha-D-ribose 1-diphosphate <=> Orotidine 5'-phosphate. Orotidine 5'-phosphate + Diphosphate <=> Orotate + 5-Phospho-alpha-D-ribose 1-diphosphate (R01870, EC 2.4.2.10). Catalysed by orotate phosphoribosyltransferase: Cyan10605_0032.
(6) Orotidine 5'-phosphate => UMP. Orotidine 5'-phosphate <=> UMP + CO2 (R00965, EC 4.1.1.23). Catalysed by orotidine-5'-phosphate decarboxylase: Cyan10605_0725.

Pyrimidine deoxyribonucleotide biosynthesis, UDP => dTTP (module M00938, partly present)
(1) UDP => dUDP. Reaction R02018 (Cyan10605_0443, Cyan10605_2287), as in step 7 of module M00053.
(2) dUDP <=> dUTP. Reaction R02331 (Cyan10605_2080), as in step 8 of module M00053.
(3) dUTP => dUMP. Reaction R02100. No gene is listed for this step.
(4) dUMP => dTMP. 5,10-Methylenetetrahydrofolate + dUMP + NADPH + H+ <=> Tetrahydrofolate + dTMP + NADP+ (R06613, EC 2.1.1.148). Catalysed by thymidylate synthase (FAD): Cyan10605_1656.
(5) dTMP => dTDP. ATP + dTMP <=> ADP + dTDP (R02094, EC 2.7.4.9). Catalysed by dTMP kinase: Cyan10605_2421.
(6) dTDP <=> dTTP. ATP + dTDP <=> ADP + dTTP (R02093, EC 2.7.4.6). Catalysed by nucleoside-diphosphate kinase: Cyan10605_2080.

Further reactions
- Uracil => UMP. UMP + Diphosphate <=> Uracil + 5-Phospho-alpha-D-ribose 1-diphosphate (R00966, EC 2.4.2.9). Catalysed by uracil phosphoribosyltransferase: Cyan10605_2231; pyrimidine operon attenuation protein / uracil phosphoribosyltransferase: Cyan10605_1894.
- UMP => Uridine. UMP + H2O <=> Uridine + Orthophosphate (R00963, EC 3.1.3.5). Catalysed by 5'/3'-nucleotidase: Cyan10605_1345, Cyan10605_3403.
- dUMP => dUDP. ATP + dUMP <=> ADP + dUDP (R02098, EC 2.7.4.9). Catalysed by dTMP kinase: Cyan10605_2421.
- dUMP => Deoxyuridine. dUMP + H2O <=> Deoxyuridine + Orthophosphate (R02102, EC 3.1.3.5). Catalysed by 5'/3'-nucleotidase: Cyan10605_1345, Cyan10605_3403.
- dTMP => Thymidine. dTMP + H2O <=> Thymidine + Orthophosphate (R01569, EC 3.1.3.5). Catalysed by 5'/3'-nucleotidase: Cyan10605_1345, Cyan10605_3403.
- dTTP => dTMP. dTTP + H2O <=> dTMP + Diphosphate (R11323, EC 3.6.1.-). Catalysed by nucleoside triphosphate pyrophosphatase: Cyan10605_1632.
- UTP => UMP. UTP + H2O <=> UMP + Diphosphate (R00662, EC 3.6.1.-). Catalysed by nucleoside triphosphate pyrophosphatase: Cyan10605_1632.
- CTP => CMP. CTP + H2O <=> CMP + Diphosphate (R00515, EC 3.6.1.-). Catalysed by nucleoside triphosphate pyrophosphatase: Cyan10605_1632.
- Cytosine => Uracil. Cytosine + H2O <=> Uracil + Ammonia (R00974, EC 3.5.4.1). Catalysed by cytosine/creatinine deaminase: Cyan10605_3005.
- CMP => Cytidine. CMP + H2O <=> Cytidine + Orthophosphate (R00511, EC 3.1.3.5). Catalysed by 5'/3'-nucleotidase: Cyan10605_1345, Cyan10605_3403.
- CMP <=> CDP. ATP + CMP <=> ADP + CDP (R00512, EC 2.7.4.25). Catalysed by pantoate ligase / CMP/dCMP kinase: Cyan10605_1753.
- dCMP => dUMP. dCMP + H2O <=> dUMP + Ammonia (R01663, EC 3.5.4.12). Catalysed by dCMP deaminase: Cyan10605_2271.
- dCMP => Deoxycytidine. dCMP + H2O <=> Deoxycytidine + Orthophosphate (R01664, EC 3.1.3.5). Catalysed by 5'/3'-nucleotidase: Cyan10605_1345, Cyan10605_3403.
- dCMP <=> dCDP. ATP + dCMP <=> ADP + dCDP (R01665, EC 2.7.4.25). Catalysed by pantoate ligase / CMP/dCMP kinase: Cyan10605_1753.
- 2'-Deoxy-5-hydroxymethylcytidine-5'-diphosphate => 2'-Deoxy-5-hydroxymethylcytidine-5'-triphosphate. 2'-Deoxy-5-hydroxymethylcytidine-5'-diphosphate + ATP <=> 2'-Deoxy-5-hydroxymethylcytidine-5'-triphosphate + ADP (R00139, EC 2.7.4.6). Catalysed by nucleoside-diphosphate kinase: Cyan10605_2080.
- 5-Methylcytosine => Thymine. 5-Methylcytosine + H2O <=> Thymine + Ammonia (R01411, EC 3.5.4.1). Catalysed by cytosine/creatinine deaminase: Cyan10605_3005.
- 3'-UMP => Uridine. 3'-UMP + H2O <=> Uridine + Orthophosphate (R01877, EC 3.1.3.6). Catalysed by 5'/3'-nucleotidase: Cyan10605_1345, Cyan10605_3403.
- 3'-CMP => Cytidine. 3'-CMP + H2O <=> Cytidine + Orthophosphate (R02370, EC 3.1.3.6). Catalysed by 5'/3'-nucleotidase: Cyan10605_1345, Cyan10605_3403.

Modules complete in this genome
- Pyrimidine ribonucleotide biosynthesis, UMP => UDP/UTP,CDP/CTP (M00052)
- Deoxyribonucleotide biosynthesis, ADP/GDP/CDP/UDP => dATP/dGTP/dCTP/dUTP (M00053)
